Organism: Beta vulgaris
Source: MapMan bin assignment (PLAZA 5.0)

Genes assigned to this bin (2):
- EL10Ac2g03131
- EL10Ac4g08387

MapMan bin: Cell cycle organisation > DNA replication > preinitiation > origin recognition complex > component ORC3
Identifier: 13.2.1.1.3
Parent bin: Cell cycle organisation > DNA replication > preinitiation > origin recognition complex
